Molybdopterin biosynthesis in Actinokineospora spheciospongiae

Class: Cofactor biosynthesis. Proteins placed by automatic annotation (unreviewed entries).

Member: molybdopterin molybdotransferase (EC 2.10.1.1). Genes: UO65_5008 (W7IHC3), UO65_5038 (W7ITD9)
  adenylyl-molybdopterin + molybdate = Mo-molybdopterin + AMP + H(+) [RHEA:35047]
Member: GTP 3',8-cyclase (EC 4.1.99.22). Genes: moaA (UO65_5984, W7IDW6)
  GTP + AH2 + S-adenosyl-L-methionine = (8S)-3',8-cyclo-7,8-dihydroguanosine 5'-triphosphate + 5'-deoxyadenosine + L-methionine + A + H(+) [RHEA:49576]
Member: cyclic pyranopterin monophosphate synthase (EC 4.6.1.17). Genes: UO65_5980 (W7IXI8)
  (8S)-3',8-cyclo-7,8-dihydroguanosine 5'-triphosphate = cyclic pyranopterin phosphate + diphosphate [RHEA:49580]
Other members. Genes: UO65_5981 (W7ID24)
